Organism: Secundilactobacillus oryzae JCM 18671. Proteins placed by automatic annotation (unreviewed entries).

Other members. Genes: efp (LOSG293_010400, A0A081BFX4)

Pathway: polypeptide chain elongation (protein biosynthesis) in Secundilactobacillus oryzae JCM 18671.
